L-proline degradation into L-glutamate in Haematobacter genomosp. 1

Class: Amino-acid degradation. Proteins placed by automatic annotation (unreviewed entries).

Sub-pathway: L-glutamate from L-proline
Step 2 of 2: L-glutamate gamma-semialdehyde dehydrogenase (EC 1.2.1.88); proline dehydrogenase (EC 1.5.5.2). Genes: CDV49_08705 (A0A212ACV8)
  L-glutamate 5-semialdehyde + NAD(+) + H2O = L-glutamate + NADH + 2 H(+) [RHEA:30235]
  L-proline + a quinone = (S)-1-pyrroline-5-carboxylate + a quinol + H(+) [RHEA:23784]
